A KEGG organism pathway
Organism: Trichosurus vulpecula (common brushtail) (Eukaryotes > Animals > Mammals > other Metatheria)
Derived from the reference map by orthology, which does not show that the pathway is active here.

## Reaction sequence 1
(1) Pantothenate => D-4'-Phosphopantothenate. ATP + Pantothenate <=> ADP + D-4'-Phosphopantothenate (R03018, EC 2.7.1.33). Catalysed by type II pantothenate kinase: PANK1 (118828006), 118841788, PANK2 (118842849), PANK3 (118844930).
(2) D-4'-Phosphopantothenate => (R)-4'-Phosphopantothenoyl-L-cysteine. ATP + D-4'-Phosphopantothenate + L-Cysteine <=> AMP + Diphosphate + (R)-4'-Phosphopantothenoyl-L-cysteine (R04230, EC 6.3.2.51). Catalysed by phosphopantothenate---cysteine ligase (ATP): PPCS (118837655).
(3) (R)-4'-Phosphopantothenoyl-L-cysteine => Pantetheine 4'-phosphate. (R)-4'-Phosphopantothenoyl-L-cysteine <=> Pantetheine 4'-phosphate + CO2 (R03269, EC 4.1.1.36). Catalysed by phosphopantothenoylcysteine decarboxylase: PPCDC (118828883).
(4) Pantetheine 4'-phosphate <=> Dephospho-CoA. ATP + Pantetheine 4'-phosphate <=> Diphosphate + Dephospho-CoA (R03035, EC 2.7.7.3). Catalysed by phosphopantetheine adenylyltransferase / dephospho-CoA kinase: COASY (118848512).
(5) Dephospho-CoA => CoA. ATP + Dephospho-CoA <=> ADP + CoA (R00130, EC 2.7.1.24). Catalysed by phosphopantetheine adenylyltransferase / dephospho-CoA kinase: COASY.

## Reaction sequence 2
(1) Uracil <=> 5,6-Dihydrouracil. 5,6-Dihydrouracil + NADP+ <=> Uracil + NADPH + H+ (R00978, EC 1.3.1.2). Catalysed by dihydropyrimidine dehydrogenase (NADP+): DPYD (118858542).
(2) 5,6-Dihydrouracil => 3-Ureidopropionate. 5,6-Dihydrouracil + H2O <=> 3-Ureidopropionate (R02269, EC 3.5.2.2). Catalysed by dihydropyrimidinase: DPYS (118834616).
(3) 3-Ureidopropionate => beta-Alanine. 3-Ureidopropionate + H2O <=> beta-Alanine + CO2 + Ammonia (R00905, EC 3.5.1.6). Catalysed by beta-ureidopropionase: UPB1 (118833465).
(4) New starting compound: Thymine => (R)-5,6-Dihydrothymine. (R)-5,6-Dihydrothymine + NADP+ <=> Thymine + NADPH + H+ (R01415, EC 1.3.1.2). Catalysed by dihydropyrimidine dehydrogenase (NADP+): DPYD.
(5) (R)-5,6-Dihydrothymine => (R)-3-Ureidoisobutyrate. (R)-5,6-Dihydrothymine + H2O <=> (R)-3-Ureidoisobutyrate (R03055, EC 3.5.2.2). Catalysed by dihydropyrimidinase: DPYS.
(6) (R)-3-Ureidoisobutyrate => (R)-3-Amino-2-methylpropanoate. (R)-3-Ureidoisobutyrate + H2O <=> (R)-3-Amino-2-methylpropanoate + CO2 + Ammonia (R04666, EC 3.5.1.6). Catalysed by beta-ureidopropionase: UPB1.

## Further reactions
L-Valine <=> 3-Methyl-2-oxobutanoic acid. L-Valine + 2-Oxoglutarate <=> 3-Methyl-2-oxobutanoic acid + L-Glutamate (R01214, EC 2.6.1.42). Catalysed by branched-chain amino acid aminotransferase: BCAT2 (118838616), BCAT1 (118851120).
3-Aminopropanal => beta-Alanine. 3-Aminopropanal + NAD+ + H2O <=> beta-Alanine + NADH + H+ (R00904, EC 1.2.1.3). Catalysed by aldehyde dehydrogenase (NAD+): ALDH1B1 (118828437), ALDH16A1 (118839448), ALDH2 (118848541), ALDH3A2 (118856342).
Pantetheine 4'-phosphate <=> Dephospho-CoA. Dephospho-CoA + H2O <=> Pantetheine 4'-phosphate + AMP (R03036, EC 3.6.1.9). Catalysed by ectonucleotide pyrophosphatase/phosphodiesterase family member 1/3: ENPP1 (118856588), ENPP3 (118857337).
CoA + Apo-[acyl-carrier protein] => Acyl-carrier protein + Adenosine 3',5'-bisphosphate. CoA + Apo-[acyl-carrier protein] <=> Adenosine 3',5'-bisphosphate + Acyl-carrier protein (R01625, EC 2.7.8.-). Catalysed by 4'-phosphopantetheinyl transferase: AASDHPPT (118838458).
Pantetheine => Pantetheine 4'-phosphate. ATP + Pantetheine <=> ADP + Pantetheine 4'-phosphate (R02971, EC 2.7.1.33). Catalysed by type II pantothenate kinase: PANK1, 118841788, PANK2, PANK3.
N-((R)-Pantothenoyl)-L-cysteine => (R)-4'-Phosphopantothenoyl-L-cysteine. ATP + N-((R)-Pantothenoyl)-L-cysteine <=> ADP + (R)-4'-Phosphopantothenoyl-L-cysteine (R04391, EC 2.7.1.33). Catalysed by type II pantothenate kinase: PANK1, 118841788, PANK2, PANK3.

The pathway described above: Pantothenate and CoA biosynthesis - Trichosurus vulpecula (common brushtail)
KEGG pathway tvp00770
Class: Metabolism > Metabolism of cofactors and vitamins

## Modules complete in this genome
Pyrimidine degradation, uracil => beta-alanine, thymine => 3-aminoisobutanoate (M00046)
Coenzyme A biosynthesis, pantothenate => CoA (M00120)
